Organism: Jatropha curcas

Inferred computationally, by protein orthology, from the curated rice pathway; names of forms and residue numbers follow that pathway's proteins.

Steps in order:

(1) GA12+O2+alpha-ketoglutarate->GA15+CO2+succinate
Inputs: GA12 + O2 + 2OG
Outputs: GA15 + CO2 + SUCCA
Takes place in: cytosol
Where:
  GA12 = gibberellin A12
  2OG = 2-oxoglutarate(2-)
  GA15 = gibberellin A15 (diacid form)
  SUCCA = succinate(2-)
Leads to: step 2

(2) GA15+alpha-ketoglutarate+O2->GA24+succinate+CO2+H2O
Inputs: GA15 + 2OG + O2
Outputs: GA24 + SUCCA + CO2 + H2O
Takes place in: cytosol
Catalyst: Homologues of gibberellin 2-beta-dioxygenase 7 (LOC_OS07G01340.1), 2-oxoglutarate-dependent dioxygenase activity (EC 1.14.11)
Where:
  GA24 = gibberellin A24
  Homologues of gibberellin 2-beta-dioxygenase 7 (LOC_OS07G01340.1) = any of JcCA0079261.10, JcCA0289481.10
Leads to: step 4, step 3

(3) GA24+O2+alpha-ketoglutarate->GA9+CO2+succinate
Inputs: GA24 + O2 + 2OG
Outputs: GA9 + CO2 + SUCCA
Takes place in: cytosol
Where:
  GA9 = gibberellin A9

(4) GA24+O2+alpha-ketoglutarate->GA25+CO2+succinate
Inputs: GA24 + O2 + 2OG
Outputs: GA25 + CO2 + SUCCA
Takes place in: cytosol
Where:
  GA25 = gibberellin A25

Genes (2): JcCA0079261.10, JcCA0289481.10

These steps make up the pathway: Gibberellin biosynthesis I (non C-3, non C-13 hydroxylation)
Plant Reactome R-JCU-1119625; GO: gibberellin biosynthetic process (GO:0009686)

Part of: Hormone signaling, transport, and metabolism